3,4-dihydroxybenzoate biosynthesis in Caballeronia sordidicola

Class: Aromatic compound metabolism. Proteins placed by automatic annotation (unreviewed entries).

Sub-pathway: 3,4-dihydroxybenzoate from 3-dehydroquinate
Step 2 of 2: 3-dehydroshikimate dehydratase (EC 4.2.1.118). Genes: BSU04_17615 (A0A226X1X4)
  3-dehydroshikimate = 3,4-dihydroxybenzoate + H2O [RHEA:24848]
